Protoporphyrin-IX biosynthesis in Rhodovulum kholense

Class: Porphyrin-containing compound metabolism. Proteins placed by automatic annotation (unreviewed entries).

Sub-pathway: 5-aminolevulinate from glycine
Step 1 of 1: 5-aminolevulinate synthase (EC 2.3.1.37). Genes: C8N38_106225 (A0A8E2VLW2)
  succinyl-CoA + glycine + H(+) = 5-aminolevulinate + CO2 + CoA [RHEA:12921]

Sub-pathway: coproporphyrinogen-III from 5-aminolevulinate
Step 1 of 4: porphobilinogen synthase (EC 4.2.1.24). Genes: C8N38_101440 (A0A8E2VN26)
  2 5-aminolevulinate = porphobilinogen + 2 H2O + H(+) [RHEA:24064]
Step 2 of 4: hydroxymethylbilane synthase (EC 2.5.1.61). Genes: hemC (C8N38_10977, A0A8E2VII8)
  4 porphobilinogen + H2O = hydroxymethylbilane + 4 NH4(+) [RHEA:13185]
Step 4 of 4: uroporphyrinogen decarboxylase (EC 4.1.1.37). Genes: hemE (C8N38_10976, A0A8E2VKQ4)
  uroporphyrinogen III + 4 H(+) = coproporphyrinogen III + 4 CO2 [RHEA:19865]

Sub-pathway: protoporphyrinogen-IX from coproporphyrinogen-III (AdoMet route)
Step 1 of 1: coproporphyrinogen dehydrogenase (EC 1.3.98.3). Genes: C8N38_10846 (A0A8E2VJD7)
  coproporphyrinogen III + 2 S-adenosyl-L-methionine = protoporphyrinogen IX + 2 5'-deoxyadenosine + 2 L-methionine + 2 CO2 [RHEA:15425]

Sub-pathway: protoporphyrin-IX from protoporphyrinogen-IX
Step 1 of 1. Genes: C8N38_104174 (A0A8E2VKM4)
  protoporphyrinogen IX + 3 A = protoporphyrin IX + 3 AH2 [RHEA:62000]
